L-serine biosynthesis in Tilletiopsis washingtonensis

Class: Amino-acid biosynthesis. Proteins placed by automatic annotation (unreviewed entries).

Sub-pathway: L-serine from 3-phospho-D-glycerate
Step 2 of 3: phosphoserine transaminase (EC 2.6.1.52). Genes: FA09DRAFT_331301 (A0A316Z489)
  O-phospho-L-serine + 2-oxoglutarate = 3-phosphooxypyruvate + L-glutamate [RHEA:14329]
  4-(phosphooxy)-L-threonine + 2-oxoglutarate = (R)-3-hydroxy-2-oxo-4-phosphooxybutanoate + L-glutamate [RHEA:16573]
